Organism: Paractinoplanes abujensis. Proteins placed by automatic annotation (unreviewed entries).

Sub-pathway: menaquinol from 1,4-dihydroxy-2-naphthoate
Step 2 of 2: demethylmenaquinone methyltransferase (EC 2.1.1.163). Genes: menG (BKA14_005975, A0A7W7G4D5)
  a 2-demethylmenaquinol + S-adenosyl-L-methionine = a menaquinol + S-adenosyl-L-homocysteine + H(+) [RHEA:42640]

Not placed at a step:
Member: futalosine hydrolase (EC 3.2.2.26). Genes: mqnB (BKA14_005882, A0A7W7CWG9)
  futalosine + H2O = dehypoxanthine futalosine + hypoxanthine [RHEA:25904]
Member: cyclic dehypoxanthinyl futalosine synthase (EC 1.21.98.1). Genes: mqnC (BKA14_005976, A0A7W7G301)
  dehypoxanthine futalosine + S-adenosyl-L-methionine = cyclic dehypoxanthinylfutalosinate + 5'-deoxyadenosine + L-methionine + H(+) [RHEA:33083]
Member: 5,8-dihydroxy-2-naphthoate synthase (EC 4.1.99.29). Genes: mqnD (BKA14_005883, A0A7W7CY90)
  cyclic dehypoxanthinylfutalosinate = 1,4-dihydroxy-6-naphthoate + dihydroxyacetone [RHEA:33087]
Member: chorismate dehydratase (EC 4.2.1.151). Genes: mqnA (BKA14_005988, A0A7W7CYH5)
  chorismate = 3-[(1-carboxyvinyl)-oxy]benzoate + H2O [RHEA:40051]
Other members. Genes: BKA14_002880 (A0A7W7CQ95), BKA14_002198 (A0A7W7G1E7)

Pathway: menaquinone biosynthesis (quinol/quinone metabolism) in Paractinoplanes abujensis.
